# Cell wall organisation > pectin > homogalacturonan > modification and degradation > pectin methylesterase

Organism: Zostera marina
Source: MapMan bin assignment (PLAZA 5.0)

Genes assigned to this bin (65):
Zosma01g02310, Zosma01g02890, Zosma01g05080, Zosma01g10140, Zosma01g12080, Zosma01g19620, Zosma01g19630, Zosma01g19640, Zosma01g22400, Zosma01g28010, Zosma01g28020, Zosma01g29260, Zosma01g29270, Zosma01g30800, Zosma01g36390, Zosma01g36400, Zosma01g36410, Zosma02g02110, Zosma02g06780, Zosma02g14630, Zosma02g20150, Zosma02g20160, Zosma02g20170, Zosma02g22480, Zosma02g22490,
Zosma02g22500, Zosma02g22510, Zosma02g22520, Zosma03g10160, Zosma03g15540, Zosma03g21850, Zosma03g25310, Zosma03g25370, Zosma03g31300, Zosma03g32140, Zosma03g32490, Zosma03g34380, Zosma03g35780, Zosma04g10560, Zosma04g21270, Zosma04g22480, Zosma04g22530, Zosma04g22620, Zosma04g22630, Zosma04g22640, Zosma04g22650, Zosma04g22670, Zosma04g22680, Zosma05g12390, Zosma05g13190,
Zosma05g13260, Zosma05g13780, Zosma05g14310, Zosma05g16190, Zosma05g25700, Zosma05g28020, Zosma06g03000, Zosma06g13150, Zosma06g17290, Zosma06g17310, Zosma06g20000, Zosma06g22050, Zosma06g23290, Zosma07g04750, Zosma232g00010

Identifier: 21.3.1.2.1
Parent bin: Cell wall organisation > pectin > homogalacturonan > modification and degradation
